Pyruvate oxidation in Tropicibacter oceani YMD87

Genome GCF_029958925.1 (Alphaproteobacteria); 6 of 10 orthologous groups present.

- AcoB, Pyruvate/2-oxoglutarate/acetoin dehydrogenase complex, dehydrogenase (E1) component, beta subunit (COG0022; EC 1.2.4.1): QF118_RS11275 (WP_282299160.1, 457 aa), QF118_RS19420 (WP_282302643.1, 665 aa)
- AceF, Pyruvate/2-oxoglutarate dehydrogenase complex, dihydrolipoamide acyltransferase (E2) component (COG0508; EC 2.3.1.12): QF118_RS01125 (WP_282300798.1, 577 aa), QF118_RS01130 (WP_282300799.1, 422 aa), QF118_RS11265 (WP_282299158.1, 430 aa), QF118_RS18735 (WP_282300557.1, 491 aa), QF118_RS19425 (WP_282302644.1, 409 aa)
- PorG, Pyruvate:ferredoxin oxidoreductase or related 2-oxoacid:ferredoxin oxidoreductase, gamma subunit (COG1014; EC 1.2.7.1): QF118_RS01850 (WP_282300939.1, 1139 aa), QF118_RS14050 (WP_282299675.1, 1138 aa)
- AcoA, TPP-dependent pyruvate or acetoin dehydrogenase subunit alpha (COG1071; EC 1.2.4.1): QF118_RS11285 (WP_282299162.1, 345 aa), QF118_RS19420 (WP_282302643.1, 665 aa)
- AceE, Pyruvate dehydrogenase complex, dehydrogenase (E1) component (COG2609; EC 1.2.4.1): QF118_RS01135 (WP_282300800.1, 885 aa)
- PDC1, TPP-dependent 2-oxoacid decarboxylase, includes indolepyruvate decarboxylase (COG3961; EC 4.1.1.1): QF118_RS13330 (WP_282299544.1, 620 aa)
Not found in this genome: PorA (COG0674), PorB (COG1013), PorD (COG1144), PflD (COG1882)
